# Secondary metabolism > phenolics > flavonoid biosynthesis > chalcones > chalcone synthase activity

Organism: Durio zibethinus
Source: MapMan bin assignment (PLAZA 5.0)

Secondary metabolism > phenolics > flavonoid biosynthesis > chalcones > chalcone synthase activity > chalcone synthase (CHS) (6):
Duzib093G2133, Duzib151G0643, Duzib187G0421, Duzib212G0803, Duzib264G1088, Duzib268G1094

Secondary metabolism > phenolics > flavonoid biosynthesis > chalcones > chalcone synthase activity > regulatory substrate adaptor of SCF ubiquitin ligase (KFB-CHS) (2):
- Duzib268G1138
- Duzib268G1696

Identifier: 9.2.2.2.1
Parent bin: Secondary metabolism > phenolics > flavonoid biosynthesis > chalcones
Child terms with annotated genes: Secondary metabolism > phenolics > flavonoid biosynthesis > chalcones > chalcone synthase activity > chalcone synthase (CHS) (6); Secondary metabolism > phenolics > flavonoid biosynthesis > chalcones > chalcone synthase activity > regulatory substrate adaptor of SCF ubiquitin ligase (KFB-CHS) (2)
